AGORA2 Coprobacillus sp 8 2 54BFAA: Glycerophospholipid metabolism (part 2 of 2)
Organism: Coprobacillus sp 8 2 54BFAA
166 reactions and 24 genes.

88. anteisoheptadecanoyl-1-acylglycerol-3-phosphate O-acyltransferase (ACOAAGPATAI17), EC 2.3.1.51
   1-anteisoheptadecanoyl-sn-glycerol 3-phosphate (14-methyl-hexadecanoyl, anteiso-C17) + fa12coa,Anteiso-C17:0 CoA Anteisoheptadecanoyl-CoA => CoA + 1,2-dianteisoheptadecanoyl-sn-glycerol 3-phosphate (14-methyl-hexadecanoyl, anteiso-C17)  (cytosol)
   Genes: HMPREF0978_RS16715
   MetaNetX MNXR28671

89. anteisoheptadecanoyl-phosphatidate cytidylyltransferase (DASYNAI17), EC 2.7.7.41
   CTP + H+ + 1,2-dianteisoheptadecanoyl-sn-glycerol 3-phosphate (14-methyl-hexadecanoyl, anteiso-C17) => CDP-1,2-dianteisoheptadecanoylglycerol (14-methyl-hexadecanoyl, anteiso-C17) + Diphosphate  (cytosol)
   Genes: HMPREF0978_RS06940
   MetaNetX MNXR80502

90. anteisoheptadecanoyl-CDPdiacylglycerolsn-glycerol-3-phosphate 3-phosphatidyltransferase (PGSAAI17), EC 2.7.8.5
   CDP-1,2-dianteisoheptadecanoylglycerol (14-methyl-hexadecanoyl, anteiso-C17) + Glycerol 3-phosphate => CMP + H+ + Phosphatidylglycerophosphate (14-methyl-hexadecanoyl, anteiso-C17)  (cytosol)
   Genes: HMPREF0978_RS14850 or HMPREF0978_RS08365
   MetaNetX MNXR28717

91. anteisoheptadecanoyl-Phosphatidylglycerophosphate phosphohydrolase (PGPPAI17), EC 3.1.3.27
   H2O + Phosphatidylglycerophosphate (14-methyl-hexadecanoyl, anteiso-C17) => Phosphatidylglycerol (14-methyl-hexadecanoyl, anteiso-C17) + phosphate  (cytosol)
   Genes: HMPREF0978_RS14265 or HMPREF0978_RS12730
   MetaNetX MNXR28723

92. anteisoheptadecanoyl-CDPdiacylglycerol-serine O-phosphatidyltransferase (PSSAAI17), EC 2.7.8.8
   CDP-1,2-dianteisoheptadecanoylglycerol (14-methyl-hexadecanoyl, anteiso-C17) + L-serine => CMP + H+ + Phosphatidylserine (14-methyl-hexadecanoyl, anteiso-C17)  (cytosol)
   Genes: HMPREF0978_RS11775
   MetaNetX MNXR28684

93. anteisoheptadecanoyl-phosphatidylserine decarboxylase (PSDAI17), EC 4.1.1.65
   H+ + Phosphatidylserine (14-methyl-hexadecanoyl, anteiso-C17) => CO2 + Phosphatidylethanolamine (14-methyl-hexadecanoyl, anteiso-C17)  (cytosol)
   Genes: HMPREF0978_RS11770
   MetaNetX MNXR28690

94. isotetradecanoyl-glycerol-3-phosphate O-acyltransferase (G3PATI14), EC 2.3.1.15
   Glycerol 3-phosphate + H+ + fa1coa,Iso-C14:0 CoA Isotetradecanoyl-CoA => 1-isotetradecanoyl-sn-glycerol 3-phosphate (12-methyl-tridecanoyl, iso-C14) + CoA  (cytosol)
   Genes: HMPREF0978_RS06565 and HMPREF0978_RS04755
   MetaNetX MNXR28664

95. isotetradecanoyl-1-acylglycerol-3-phosphate O-acyltransferase (ACOAAGPATI14), EC 2.3.1.51
   1-isotetradecanoyl-sn-glycerol 3-phosphate (12-methyl-tridecanoyl, iso-C14) + fa1coa,Iso-C14:0 CoA Isotetradecanoyl-CoA => CoA + H+ + 1,2-diisotetradecanoyl-sn-glycerol 3-phosphate (12-methyl-tridecanoyl, iso-C14)  (cytosol)
   Genes: HMPREF0978_RS16715
   MetaNetX MNXR28673

96. isotetradecanoyl-phosphatidate cytidylyltransferase (DASYNI14), EC 2.7.7.41
   CTP + H+ + 1,2-diisotetradecanoyl-sn-glycerol 3-phosphate (12-methyl-tridecanoyl, iso-C14) => CDP-1,2-diisotetradecanoylglycerol (12-methyl-tridecanoyl, iso-C14) + Diphosphate  (cytosol)
   Genes: HMPREF0978_RS06940
   MetaNetX MNXR80503

97. isotetradecanoyl-CDPdiacylglycerolsn-glycerol-3-phosphate 3-phosphatidyltransferase (PGSAI14), EC 2.7.8.5
   CDP-1,2-diisotetradecanoylglycerol (12-methyl-tridecanoyl, iso-C14) + Glycerol 3-phosphate => CMP + H+ + Phosphatidylglycerophosphate (12-methyltridecanoyl, iso-C14)  (cytosol)
   Genes: HMPREF0978_RS08365 or HMPREF0978_RS14850
   MetaNetX MNXR28718

98. isotetradecanoyl-Phosphatidylglycerophosphate phosphohydrolase (PGPPI14), EC 3.1.3.27
   H2O + Phosphatidylglycerophosphate (12-methyltridecanoyl, iso-C14) => Phosphatidylglycerol (12-methyltridecanoyl, iso-C14) + phosphate  (cytosol)
   Genes: HMPREF0978_RS14265 or HMPREF0978_RS12730
   MetaNetX MNXR28724

99. isotetradecanoyl-CDPdiacylglycerol-serine O-phosphatidyltransferase (PSSAI14), EC 2.7.8.8
   CDP-1,2-diisotetradecanoylglycerol (12-methyl-tridecanoyl, iso-C14) + L-serine => CMP + H+ + Phosphatidylserine (12-methyl-tridecanoyl, iso-C14)  (cytosol)
   Genes: HMPREF0978_RS11775
   MetaNetX MNXR28685

100. isotetradecanoyl-phosphatidylserine decarboxylase (PSDI14), EC 4.1.1.65
   H+ + Phosphatidylserine (12-methyl-tridecanoyl, iso-C14) => CO2 + Phosphatidylethanolamine (12-methyl-tridecanoyl, iso-C14)  (cytosol)
   Genes: HMPREF0978_RS11770
   MetaNetX MNXR28691

101. isopentadecanoyl-glycerol-3-phosphate O-acyltransferase (G3PATI15), EC 2.3.1.15
   Glycerol 3-phosphate + H+ + fa3coa,Iso-C15:0 CoA Isopentadecanoyl-CoA => 1-isopentadecanoyl-sn-glycerol 3-phosphate (13-methyl-tetradecanoyl, iso-C15) + CoA  (cytosol)
   Genes: HMPREF0978_RS04755 and HMPREF0978_RS06565
   MetaNetX MNXR28665

102. isopentadecanoyl-1-acylglycerol-3-phosphate O-acyltransferase (ACOAAGPATI15), EC 2.3.1.51
   1-isopentadecanoyl-sn-glycerol 3-phosphate (13-methyl-tetradecanoyl, iso-C15) + fa3coa,Iso-C15:0 CoA Isopentadecanoyl-CoA => CoA + H+ + 1,2-diisopentadecanoyl-sn-glycerol 3-phosphate (13-methyl-tetradecanoyl, iso-C15)  (cytosol)
   Genes: HMPREF0978_RS16715
   MetaNetX MNXR28674

103. isopentadecanoyl-phosphatidate cytidylyltransferase (DASYNI15), EC 2.7.7.41
   CTP + H+ + 1,2-diisopentadecanoyl-sn-glycerol 3-phosphate (13-methyl-tetradecanoyl, iso-C15) => CDP-1,2-diisopentadecanoylglycerol (13-methyl-tetradecanoyl, iso-C15) + Diphosphate  (cytosol)
   Genes: HMPREF0978_RS06940
   MetaNetX MNXR80504

104. isopentadecanoyl-CDPdiacylglycerolsn-glycerol-3-phosphate 3-phosphatidyltransferase (PGSAI15), EC 2.7.8.5
   CDP-1,2-diisopentadecanoylglycerol (13-methyl-tetradecanoyl, iso-C15) + Glycerol 3-phosphate => CMP + H+ + Phosphatidylglycerophosphate (13-methyltetradecanoyl, iso-C15)  (cytosol)
   Genes: HMPREF0978_RS14850 or HMPREF0978_RS08365
   MetaNetX MNXR28719

105. isopentadecanoyl-Phosphatidylglycerophosphate phosphohydrolase (PGPPI15), EC 3.1.3.27
   H2O + Phosphatidylglycerophosphate (13-methyltetradecanoyl, iso-C15) => Phosphatidylglycerol (13-methyltetradecanoyl, iso-C15) + phosphate  (cytosol)
   Genes: HMPREF0978_RS14265 or HMPREF0978_RS12730
   MetaNetX MNXR28725

106. isopentadecanoyl-CDPdiacylglycerol-serine O-phosphatidyltransferase (PSSAI15), EC 2.7.8.8
   CDP-1,2-diisopentadecanoylglycerol (13-methyl-tetradecanoyl, iso-C15) + L-serine => CMP + H+ + Phosphatidylserine (13-methyl-tetradecanoyl, iso-C15)  (cytosol)
   Genes: HMPREF0978_RS11775
   MetaNetX MNXR28686

107. isopentadecanoyl-phosphatidylserine decarboxylase (PSDI15), EC 4.1.1.65
   H+ + Phosphatidylserine (13-methyl-tetradecanoyl, iso-C15) => CO2 + Phosphatidylethanolamine (13-methyl-tetradecanoyl, iso-C15)  (cytosol)
   Genes: HMPREF0978_RS11770
   MetaNetX MNXR28692

108. isohexadecanoyl-glycerol-3-phosphate O-acyltransferase (G3PATI16), EC 2.3.1.15
   Glycerol 3-phosphate + H+ + fa6coa,Iso-C16:0 CoA Isohexadecanoyl-CoA => 1-isohexadecanoyl-sn-glycerol 3-phosphate (14-methyl-pentadecanoyl, iso-C16) + CoA  (cytosol)
   Genes: HMPREF0978_RS06565 and HMPREF0978_RS04755
   MetaNetX MNXR28667

109. isohexadecanoyl-1-acylglycerol-3-phosphate O-acyltransferase (ACOAAGPATI16), EC 2.3.1.51
   1-isohexadecanoyl-sn-glycerol 3-phosphate (14-methyl-pentadecanoyl, iso-C16) + fa6coa,Iso-C16:0 CoA Isohexadecanoyl-CoA => CoA + H+ + 1,2-diisohexadecanoyl-sn-glycerol 3-phosphate (14-methyl-pentadecanoyl, iso-C16)  (cytosol)
   Genes: HMPREF0978_RS16715
   MetaNetX MNXR28676

110. isohexadecanoyl-phosphatidate cytidylyltransferase (DASYNI16), EC 2.7.7.41
   CTP + H+ + 1,2-diisohexadecanoyl-sn-glycerol 3-phosphate (14-methyl-pentadecanoyl, iso-C16) => CDP-1,2-diisohexadecanoylglycerol (14-methyl-pentadecanoyl, iso-C16) + Diphosphate  (cytosol)
   Genes: HMPREF0978_RS06940
   MetaNetX MNXR80506

111. isohexadecanoyl-CDPdiacylglycerolsn-glycerol-3-phosphate 3-phosphatidyltransferase (PGSAI16), EC 2.7.8.5
   CDP-1,2-diisohexadecanoylglycerol (14-methyl-pentadecanoyl, iso-C16) + Glycerol 3-phosphate => CMP + H+ + Phosphatidylglycerophosphate (14-methylpentadecanoyl, iso-C16)  (cytosol)
   Genes: HMPREF0978_RS08365 or HMPREF0978_RS14850
   MetaNetX MNXR28721

112. isohexadecanoyl-Phosphatidylglycerophosphate phosphohydrolase (PGPPI16), EC 3.1.3.27
   H2O + Phosphatidylglycerophosphate (14-methylpentadecanoyl, iso-C16) => Phosphatidylglycerol (14-methylpentadecanoyl, iso-C16) + phosphate  (cytosol)
   Genes: HMPREF0978_RS12730 or HMPREF0978_RS14265
   MetaNetX MNXR28727

113. isohexadecanoyl-CDPdiacylglycerol-serine O-phosphatidyltransferase (PSSAI16), EC 2.7.8.8
   CDP-1,2-diisohexadecanoylglycerol (14-methyl-pentadecanoyl, iso-C16) + L-serine => CMP + H+ + Phosphatidylserine (14-methyl-pentadecanoyl, iso-C16)  (cytosol)
   Genes: HMPREF0978_RS11775
   MetaNetX MNXR28688

114. isohexadecanoyl-phosphatidylserine decarboxylase (PSDI16), EC 4.1.1.65
   H+ + Phosphatidylserine (14-methyl-pentadecanoyl, iso-C16) => CO2 + Phosphatidylethanolamine (14-methyl-pentadecanoyl, iso-C16)  (cytosol)
   Genes: HMPREF0978_RS11770
   MetaNetX MNXR28694

115. isoheptadecanoyl-glycerol-3-phosphate O-acyltransferase (G3PATI17), EC 2.3.1.15
   Glycerol 3-phosphate + fa11coa, Iso-C17:0 CoA Isoheptadecanoyl-CoA => 1-isoheptadecanoyl-sn-glycerol 3-phosphate (15-methyl-hexadecanoyl, iso-C17) + CoA  (cytosol)
   Genes: HMPREF0978_RS04755 and HMPREF0978_RS06565
   MetaNetX MNXR28662

116. isoheptadecanoyl-1-acylglycerol-3-phosphate O-acyltransferase (ACOAAGPATI17), EC 2.3.1.51
   1-isoheptadecanoyl-sn-glycerol 3-phosphate (15-methyl-hexadecanoyl, iso-C17) + fa11coa, Iso-C17:0 CoA Isoheptadecanoyl-CoA => CoA + 1,2-diisoheptadecanoyl-sn-glycerol 3-phosphate (15-methyl-hexadecanoyl, iso-C17)  (cytosol)
   Genes: HMPREF0978_RS16715
   MetaNetX MNXR28672

117. isoheptadecanoyl-phosphatidate cytidylyltransferase (DASYNI17), EC 2.7.7.41
   CTP + H+ + 1,2-diisoheptadecanoyl-sn-glycerol 3-phosphate (15-methyl-hexadecanoyl, iso-C17) => CDP-1,2-diisoheptadecanoylglycerol (15-methyl-hexadecanoyl, iso-C17) + Diphosphate  (cytosol)
   Genes: HMPREF0978_RS06940
   MetaNetX MNXR80501

118. isoheptadecanoyl-CDPdiacylglycerolsn-glycerol-3-phosphate 3-phosphatidyltransferase (PGSAI17), EC 2.7.8.5
   CDP-1,2-diisoheptadecanoylglycerol (15-methyl-hexadecanoyl, iso-C17) + Glycerol 3-phosphate => CMP + H+ + Phosphatidylglycerophosphate (15-methyl-hexadecanoyl, iso-C17)  (cytosol)
   Genes: HMPREF0978_RS14850 or HMPREF0978_RS08365
   MetaNetX MNXR28716

119. isoheptadecanoyl-Phosphatidylglycerophosphate phosphohydrolase (PGPPI17), EC 3.1.3.27
   H2O + Phosphatidylglycerophosphate (15-methyl-hexadecanoyl, iso-C17) => Phosphatidylglycerol (15-methyl-hexadecanoyl, iso-C17) + phosphate  (cytosol)
   Genes: HMPREF0978_RS14265 or HMPREF0978_RS12730
   MetaNetX MNXR28722

120. isoheptadecanoyl-CDPdiacylglycerol-serine O-phosphatidyltransferase (PSSAI17), EC 2.7.8.8
   CDP-1,2-diisoheptadecanoylglycerol (15-methyl-hexadecanoyl, iso-C17) + L-serine => CMP + H+ + Phosphatidylserine (15-methyl-hexadecanoyl, iso-C17)  (cytosol)
   Genes: HMPREF0978_RS11775
   MetaNetX MNXR28683

121. isoheptadecanoyl-phosphatidylserine decarboxylase (PSDI17), EC 4.1.1.65
   H+ + Phosphatidylserine (15-methyl-hexadecanoyl, iso-C17) => CO2 + Phosphatidylethanolamine (15-methyl-hexadecanoyl, iso-C17)  (cytosol)
   Genes: HMPREF0978_RS11770
   MetaNetX MNXR28689

122. glycerol-3-phosphate cytidylyltransferase (G3PCT), EC 2.7.7.39
   CTP + Glycerol 3-phosphate + H+ => CDPglycerol + Diphosphate  (cytosol)
   Genes: HMPREF0978_RS07615
   MetaNetX MNXR99874

123. Glycerol-3-Phosphate Dehydrogenase (NAD) (G3PD1), EC 1.1.1.94
   Glycerol 3-phosphate + NAD+ <=> Dihydroxyacetone phosphate + H+ + NADH  (cytosol)
   Genes: HMPREF0978_RS15330
   MetaNetX MNXR2438

124. Alkaline Phosphatase (ALKP), EC 3.1.3.1
   Dihydroxyacetone phosphate + H2O => glycerone + phosphate  (cytosol)
   Genes: HMPREF0978_RS13290 or HMPREF0978_RS13680
   MetaNetX MNXR662

125. glycerol-3-phosphate dehydrogenase (NADP) (G3PD2), EC 1.1.1.94
   Glycerol 3-phosphate + NADP+ => Dihydroxyacetone phosphate + H+ + NADPH  (cytosol)
   Genes: HMPREF0978_RS15330
   Rhea 11099; KEGG R00844; MetaNetX MNXR99877

126. Phosphatidylserine syntase (n-C14:0) (PSSA140), EC 2.7.8.8
   CDP-1,2-ditetradecanoylglycerol + L-serine => CMP + H+ + phosphatidylserine (ditetradecanoyl, n-C14:0)  (cytosol)
   Genes: HMPREF0978_RS11775
   MetaNetX MNXR69813

127. Phosphatidylserine decarboxylase (n-C14:0) (PSD140), EC 4.1.1.65
   H+ + phosphatidylserine (ditetradecanoyl, n-C14:0) => CO2 + phosphatidylethanolamine (ditetradecanoyl, n-C14:0)  (cytosol)
   Genes: HMPREF0978_RS11770
   MetaNetX MNXR69802

128. apolipoprotein N acyl transferase (APAT), EC 2.3.1.-
   Acetyl-CoA + H2O + 2,3,4,5-Tetrahydrodipicolinate <=> N Acetyl L 2 amino 6 oxopimelate + CoA  (cytosol)
   Genes: HMPREF0978_RS03340
   MetaNetX MNXR7835

129. Glycerophosphodiester Phosphodiesterase (Glycerophosphocholine) (GPDDA1), EC 3.1.4.2, 3.1.4.46
   sn-Glycero-3-phosphocholine + H2O => Choline + Glycerol 3-phosphate + H+  (cytosol)
   Genes: HMPREF0978_RS17280 or HMPREF0978_RS14145
   Rhea 16064; KEGG R01030; MetaNetX MNXR100410

130. Lysophospholipase L1 (2-acylglycerophosphoethanolamine, n-C12:0) (LPLIPAL1E120), EC 3.1.1.5
   1-Acyl-sn-glycero-3-phosphoethanolamine (n-C12:0) + H2O => laurate + sn-Glycero-3-phosphoethanolamine + H+  (cytosol)
   Genes: HMPREF0978_RS03450 or HMPREF0978_RS08375
   MetaNetX MNXR94194

131. Glycerophosphodiester phosphodiesterase (Glycerophosphoethanolamine) (GPDDA2), EC 3.1.4.46
   sn-Glycero-3-phosphoethanolamine + H2O => Ethanolamine + Glycerol 3-phosphate + H+  (cytosol)
   Genes: HMPREF0978_RS14145 or HMPREF0978_RS17280
   MetaNetX MNXR2803

132. Lysophospholipase L1 (2-acylglycerophosphoethanolamine, n-C14:0) (LPLIPAL1E140), EC 3.1.1.5
   1-Acyl-sn-glycero-3-phosphoethanolamine (n-C14:0) + H2O => sn-Glycero-3-phosphoethanolamine + H+ + tetradecanoate (n-C14:0)  (cytosol)
   Genes: HMPREF0978_RS03450 or HMPREF0978_RS08375
   MetaNetX MNXR3277

133. Lysophospholipase L1 (2-acylglycerophosphoethanolamine, n-C14:1) (LPLIPAL1E141), EC 3.1.1.5
   1-Acyl-sn-glycero-3-phosphoethanolamine (n-C14:1) + H2O => sn-Glycero-3-phosphoethanolamine + H+ + tetradecenoate (n-C14:1)  (cytosol)
   Genes: HMPREF0978_RS03450 or HMPREF0978_RS08375
   MetaNetX MNXR94195

134. Lysophospholipase L1 (2-acylglycerophosphoethanolamine, n-C16:0) (LPLIPAL1E160), EC 3.1.1.5
   1-Acyl-sn-glycero-3-phosphoethanolamine (n-C16:0) + H2O => sn-Glycero-3-phosphoethanolamine + H+ + Hexadecanoate (n-C16:0)  (cytosol)
   Genes: HMPREF0978_RS08375 or HMPREF0978_RS03450
   MetaNetX MNXR3279

135. Lysophospholipase L1 (2-acylglycerophosphoethanolamine, n-C16:1) (LPLIPAL1E161), EC 3.1.1.5
   1-Acyl-sn-glycero-3-phosphoethanolamine (n-C16:1) + H2O => sn-Glycero-3-phosphoethanolamine + H+ + Hexadecenoate (n-C16:1)  (cytosol)
   Genes: HMPREF0978_RS08375 or HMPREF0978_RS03450
   MetaNetX MNXR94196

136. Lysophospholipase L1 (2-acylglycerophosphoethanolamine, n-C18:0) (LPLIPAL1E180), EC 3.1.1.5
   1-Acyl-sn-glycero-3-phosphoethanolamine (n-C18:0) + H2O => sn-Glycero-3-phosphoethanolamine + H+ + octadecanoate (n-C18:0)  (cytosol)
   Genes: HMPREF0978_RS08375 or HMPREF0978_RS03450
   MetaNetX MNXR80382

137. Lysophospholipase L1 (2-acylglycerophosphoethanolamine, n-C18:1) (LPLIPAL1E181), EC 3.1.1.5
   1-Acyl-sn-glycero-3-phosphoethanolamine (n-C18:1) + H2O => sn-Glycero-3-phosphoethanolamine + H+ + octadecenoate (n-C18:1)  (cytosol)
   Genes: HMPREF0978_RS08375 or HMPREF0978_RS03450
   MetaNetX MNXR80383

138. Lysophospholipase L1 (2-acylglycerophosphoglycerol, n-C12:0) (LPLIPAL1G120), EC 3.1.1.5
   1-Acyl-sn-glycero-3-phosphoglycerol (n-C12:0) + H2O => laurate + Glycerophosphoglycerol + H+  (cytosol)
   Genes: HMPREF0978_RS08375 or HMPREF0978_RS03450
   MetaNetX MNXR94197

139. Glycerophosphodiester phosphodiesterase (Glycerophosphoglycerol) (GPDDA4), EC 3.1.4.46
   Glycerophosphoglycerol + H2O => Glycerol 3-phosphate + Glycerol + H+  (cytosol)
   Genes: HMPREF0978_RS17280 or HMPREF0978_RS14145
   MetaNetX MNXR69183

140. Lysophospholipase L1 (2-acylglycerophosphoglycerol, n-C14:0) (LPLIPAL1G140), EC 3.1.1.5
   1-Acyl-sn-glycero-3-phosphoglycerol (n-C14:0) + H2O => Glycerophosphoglycerol + H+ + tetradecanoate (n-C14:0)  (cytosol)
   Genes: HMPREF0978_RS08375 or HMPREF0978_RS03450
   MetaNetX MNXR94198

141. Lysophospholipase L1 (2-acylglycerophosphoglycerol, n-C14:1) (LPLIPAL1G141), EC 3.1.1.5
   1-Acyl-sn-glycero-3-phosphoglycerol (n-C14:1) + H2O => Glycerophosphoglycerol + H+ + tetradecenoate (n-C14:1)  (cytosol)
   Genes: HMPREF0978_RS03450 or HMPREF0978_RS08375
   MetaNetX MNXR94199

142. Lysophospholipase L1 (2-acylglycerophosphoglycerol, n-C16:0) (LPLIPAL1G160), EC 3.1.1.5
   1-Acyl-sn-glycero-3-phosphoglycerol (n-C16:0) + H2O => Glycerophosphoglycerol + H+ + Hexadecanoate (n-C16:0)  (cytosol)
   Genes: HMPREF0978_RS08375 or HMPREF0978_RS03450
   MetaNetX MNXR94200

143. Lysophospholipase L1 (2-acylglycerophosphoglycerol, n-C16:1) (LPLIPAL1G161), EC 3.1.1.5
   1-Acyl-sn-glycero-3-phosphoglycerol (n-C16:1) + H2O => Glycerophosphoglycerol + H+ + Hexadecenoate (n-C16:1)  (cytosol)
   Genes: HMPREF0978_RS08375 or HMPREF0978_RS03450
   MetaNetX MNXR94201

144. Lysophospholipase L1 (2-acylglycerophosphoglycerol, n-C18:0) (LPLIPAL1G180), EC 3.1.1.5
   1-Acyl-sn-glycero-3-phosphoglycerol (n-C18:0) + H2O => Glycerophosphoglycerol + H+ + octadecanoate (n-C18:0)  (cytosol)
   Genes: HMPREF0978_RS03450 or HMPREF0978_RS08375
   MetaNetX MNXR94202

145. Lysophospholipase L1 (2-acylglycerophosphoglycerol, n-C18:1) (LPLIPAL1G181), EC 3.1.1.5
   1-Acyl-sn-glycero-3-phosphoglycerol (n-C18:1) + H2O => Glycerophosphoglycerol + H+ + octadecenoate (n-C18:1)  (cytosol)
   Genes: HMPREF0978_RS08375 or HMPREF0978_RS03450
   MetaNetX MNXR69346

146. Lysophospholipase L2 (2-acylglycerophosphotidate, n-C12:0) (LPLIPAL2A120), EC 3.1.1.5
   2-dodecanoyl-sn-glycerol 3-phosphate + H2O => laurate + Glycerol 3-phosphate + 2 H+  (cytosol)
   Genes: HMPREF0978_RS03450 or HMPREF0978_RS08375
   MetaNetX MNXR69347

147. Lysophospholipase L2 (2-acylglycerophosphotidate, n-C14:0) (LPLIPAL2A140), EC 3.1.1.5
   2-tetradecanoyl-sn-glycerol 3-phosphate + H2O => Glycerol 3-phosphate + 2 H+ + tetradecanoate (n-C14:0)  (cytosol)
   Genes: HMPREF0978_RS03450 or HMPREF0978_RS08375
   MetaNetX MNXR69348

148. Lysophospholipase L2 (2-acylglycerophosphotidate, n-C14:1) (LPLIPAL2A141), EC 3.1.1.5
   2-tetradec-7-enoyl-sn-glycerol 3-phosphate + H2O => Glycerol 3-phosphate + 2 H+ + tetradecenoate (n-C14:1)  (cytosol)
   Genes: HMPREF0978_RS08375 or HMPREF0978_RS03450
   MetaNetX MNXR69349

149. Lysophospholipase L2 (2-acylglycerophosphotidate, n-C16:0) (LPLIPAL2A160), EC 3.1.1.5
   2-hexadecanoyl-sn-glycerol 3-phosphate + H2O => Glycerol 3-phosphate + 2 H+ + Hexadecanoate (n-C16:0)  (cytosol)
   Genes: HMPREF0978_RS08375 or HMPREF0978_RS03450
   MetaNetX MNXR83224

150. Lysophospholipase L2 (2-acylglycerophosphotidate, n-C16:1) (LPLIPAL2A161), EC 3.1.1.5
   2-hexadec-9-enoyl-sn-glycerol 3-phosphate + H2O => Glycerol 3-phosphate + 2 H+ + Hexadecenoate (n-C16:1)  (cytosol)
   Genes: HMPREF0978_RS08375 or HMPREF0978_RS03450
   MetaNetX MNXR80385

151. Lysophospholipase L2 (2-acylglycerophosphotidate, n-C18:0) (LPLIPAL2A180), EC 3.1.1.5
   2-octadecanoyl-sn-glycerol 3-phosphate + H2O => Glycerol 3-phosphate + 2 H+ + octadecanoate (n-C18:0)  (cytosol)
   Genes: HMPREF0978_RS08375 or HMPREF0978_RS03450
   MetaNetX MNXR83225

152. Lysophospholipase L2 (2-acylglycerophosphotidate, n-C18:1) (LPLIPAL2A181), EC 3.1.1.5
   2-octadec-11-enoyl-sn-glycerol 3-phosphate + H2O => Glycerol 3-phosphate + 2 H+ + octadecenoate (n-C18:1)  (cytosol)
   Genes: HMPREF0978_RS03450 or HMPREF0978_RS08375
   MetaNetX MNXR69352

153. Lysophospholipase L2 (2-acylglycerophosphoethanolamine, n-C12:0) (LPLIPAL2E120), EC 3.1.1.5
   2-Acyl-sn-glycero-3-phosphoethanolamine (n-C12:0) + H2O => laurate + sn-Glycero-3-phosphoethanolamine + H+  (cytosol)
   Genes: HMPREF0978_RS03450 or HMPREF0978_RS08375
   MetaNetX MNXR94217

154. Lysophospholipase L2 (2-acylglycerophosphoethanolamine, n-C14:0) (LPLIPAL2E140), EC 3.1.1.5
   2-Acyl-sn-glycero-3-phosphoethanolamine (n-C14:0) + H2O => sn-Glycero-3-phosphoethanolamine + H+ + tetradecanoate (n-C14:0)  (cytosol)
   Genes: HMPREF0978_RS08375 or HMPREF0978_RS03450
   MetaNetX MNXR3312

155. Lysophospholipase L2 (2-acylglycerophosphoethanolamine, n-C14:1) (LPLIPAL2E141), EC 3.1.1.5
   2-Acyl-sn-glycero-3-phosphoethanolamine (n-C14:1) + H2O => sn-Glycero-3-phosphoethanolamine + H+ + tetradecenoate (n-C14:1)  (cytosol)
   Genes: HMPREF0978_RS03450 or HMPREF0978_RS08375
   MetaNetX MNXR94218

156. Lysophospholipase L2 (2-acylglycerophosphoethanolamine, n-C16:0) (LPLIPAL2E160), EC 3.1.1.5
   2-Acyl-sn-glycero-3-phosphoethanolamine (n-C16:0) + H2O => sn-Glycero-3-phosphoethanolamine + H+ + Hexadecanoate (n-C16:0)  (cytosol)
   Genes: HMPREF0978_RS08375 or HMPREF0978_RS03450
   MetaNetX MNXR69370

157. Lysophospholipase L2 (2-acylglycerophosphoethanolamine, n-C16:1) (LPLIPAL2E161), EC 3.1.1.5
   2-Acyl-sn-glycero-3-phosphoethanolamine (n-C16:1) + H2O => sn-Glycero-3-phosphoethanolamine + H+ + Hexadecenoate (n-C16:1)  (cytosol)
   Genes: HMPREF0978_RS03450 or HMPREF0978_RS08375
   MetaNetX MNXR94219

158. Lysophospholipase L2 (2-acylglycerophosphoethanolamine, n-C18:0) (LPLIPAL2E180), EC 3.1.1.5
   2-Acyl-sn-glycero-3-phosphoethanolamine (n-C18:0) + H2O => sn-Glycero-3-phosphoethanolamine + H+ + octadecanoate (n-C18:0)  (cytosol)
   Genes: HMPREF0978_RS03450 or HMPREF0978_RS08375
   MetaNetX MNXR69371

159. Lysophospholipase L2 (2-acylglycerophosphoethanolamine, n-C18:1) (LPLIPAL2E181), EC 3.1.1.5
   2-Acyl-sn-glycero-3-phosphoethanolamine (n-C18:1) + H2O => sn-Glycero-3-phosphoethanolamine + H+ + octadecenoate (n-C18:1)  (cytosol)
   Genes: HMPREF0978_RS08375 or HMPREF0978_RS03450
   MetaNetX MNXR94220

160. Lysophospholipase L2 (2-acylglycerophosphoglycerol, n-C12:0) (LPLIPAL2G120), EC 3.1.1.5
   2-Acyl-sn-glycero-3-phosphoglycerol (n-C12:0) + H2O => laurate + Glycerophosphoglycerol + H+  (cytosol)
   Genes: HMPREF0978_RS03450 or HMPREF0978_RS08375
   MetaNetX MNXR94221

161. Lysophospholipase L2 (2-acylglycerophosphoglycerol, n-C14:0) (LPLIPAL2G140), EC 3.1.1.5
   2-Acyl-sn-glycero-3-phosphoglycerol (n-C14:0) + H2O => Glycerophosphoglycerol + H+ + tetradecanoate (n-C14:0)  (cytosol)
   Genes: HMPREF0978_RS03450 or HMPREF0978_RS08375
   MetaNetX MNXR94222

162. Lysophospholipase L2 (2-acylglycerophosphoglycerol, n-C14:1) (LPLIPAL2G141), EC 3.1.1.5
   2-Acyl-sn-glycero-3-phosphoglycerol (n-C14:1) + H2O => Glycerophosphoglycerol + H+ + tetradecenoate (n-C14:1)  (cytosol)
   Genes: HMPREF0978_RS08375 or HMPREF0978_RS03450
   MetaNetX MNXR94223

163. Lysophospholipase L2 (2-acylglycerophosphoglycerol, n-C16:0) (LPLIPAL2G160), EC 3.1.1.5
   2-Acyl-sn-glycero-3-phosphoglycerol (n-C16:0) + H2O => Glycerophosphoglycerol + H+ + Hexadecanoate (n-C16:0)  (cytosol)
   Genes: HMPREF0978_RS03450 or HMPREF0978_RS08375
   MetaNetX MNXR94224

164. Lysophospholipase L2 (2-acylglycerophosphoglycerol, n-C16:1) (LPLIPAL2G161), EC 3.1.1.5
   2-Acyl-sn-glycero-3-phosphoglycerol (n-C16:1) + H2O => Glycerophosphoglycerol + H+ + Hexadecenoate (n-C16:1)  (cytosol)
   Genes: HMPREF0978_RS03450 or HMPREF0978_RS08375
   MetaNetX MNXR94225

165. Lysophospholipase L2 (2-acylglycerophosphoglycerol, n-C18:0) (LPLIPAL2G180), EC 3.1.1.5
   2-Acyl-sn-glycero-3-phosphoglycerol (n-C18:0) + H2O => Glycerophosphoglycerol + H+ + octadecanoate (n-C18:0)  (cytosol)
   Genes: HMPREF0978_RS03450 or HMPREF0978_RS08375
   MetaNetX MNXR94226

166. Lysophospholipase L2 (2-acylglycerophosphoglycerol, n-C18:1) (LPLIPAL2G181), EC 3.1.1.5
   2-Acyl-sn-glycero-3-phosphoglycerol (n-C18:1) + H2O => Glycerophosphoglycerol + H+ + octadecenoate (n-C18:1)  (cytosol)
   Genes: HMPREF0978_RS03450 or HMPREF0978_RS08375
   MetaNetX MNXR94227